Thiamine biosynthesis in Desulfocapsa sulfexigens DSM 10523

Genome GCF_000341395.1 (Thermodesulfobacteriota); 7 of 11 orthologous groups present.

- ThiC, 4-amino-2-methyl-5-hydroxymethylpyrimidine (HMP) synthase ThiC (COG0422; EC 4.1.99.17): UWK_RS04175 (WP_015403097.1, 620 aa), UWK_RS13805 (WP_015405001.1, 437 aa)
  5-amino-1-(5-phospho-beta-D-ribosyl)imidazole + S-adenosyl-L-methionine = 4-amino-2-methyl-5-(phosphooxymethyl)pyrimidine + CO + 5'-deoxyadenosine + formate + L-methionine + 3 H(+)
- ThiD, Hydroxymethylpyrimidine/phosphomethylpyrimidine kinase (COG0351; EC 2.7.1.49;EC 2.7.4.7): UWK_RS04180 (WP_015403098.1, 270 aa), UWK_RS14125 (WP_015405066.1, 270 aa)
  4-amino-5-hydroxymethyl-2-methylpyrimidine + ATP = 4-amino-2-methyl-5-(phosphooxymethyl)pyrimidine + ADP + H(+); 4-amino-2-methyl-5-(phosphooxymethyl)pyrimidine + ATP = 4-amino-2-methyl-5-(diphosphooxymethyl)pyrimidine + ADP
- ThiS, Sulfur carrier protein ThiS (COG2104): UWK_RS09420 (WP_015404142.1, 66 aa)
- ThiE, Thiamine monophosphate synthase (COG0352; EC 2.5.1.3): UWK_RS09630 (WP_228130008.1, 238 aa)
  (1) 2-[(2R,5Z)-2-carboxy-4-methylthiazol-5(2H)-ylidene]ethyl phosphate + 4-amino-2-methyl-5-(diphosphooxymethyl)pyrimidine + 2 H(+) = thiamine phosphate + CO2 + diphosphate. (2) 2-(2-carboxy-4-methylthiazol-5-yl)ethyl phosphate + 4-amino-2-methyl-5-(diphosphooxymethyl)pyrimidine + 2 H(+) = thiamine phosphate + CO2 + diphosphate. (3) 4-methyl-5-(2-phosphooxyethyl)-thiazole + 4-amino-2-methyl-5-(diphosphooxymethyl)pyrimidine + H(+) = thiamine phosphate + diphosphate
- ThiG, Thiazole synthase ThiGH, ThiG subunit (COG2022; EC 2.8.1.10): UWK_RS09415 (WP_015404141.1, 260 aa)
  [ThiS sulfur-carrier protein]-C-terminal-Gly-aminoethanethioate + 2-iminoacetate + 1-deoxy-D-xylulose 5-phosphate = [ThiS sulfur-carrier protein]-C-terminal Gly-Gly + 2-[(2R,5Z)-2-carboxy-4-methylthiazol-5(2H)-ylidene]ethyl phosphate + 2 H2O + H(+)
- ThiH, 2-iminoacetate synthase ThiH (COG1060; EC 4.1.99.19): UWK_RS09410 (WP_015404140.1, 368 aa), UWK_RS13560 (WP_041917007.1, 365 aa), UWK_RS13565 (WP_015404957.1, 358 aa)
  L-tyrosine + S-adenosyl-L-methionine + NADPH = 2-iminoacetate + 4-methylphenol + 5'-deoxyadenosine + L-methionine + NADP(+)
- ThiL, Thiamine monophosphate kinase (COG0611; EC 2.7.4.16): UWK_RS15945 (WP_015405424.1, 326 aa)
  thiamine phosphate + ATP = thiamine diphosphate + ADP
Not found in this genome: ThiI (COG0301), ThiM (COG2145), ThiN (COG1564), ThiR (COG1992)
